One subsystem of Gut microbiome atlas model msp_0397, a genome-scale metabolic model of unclassified Lachnospiraceae (metagenomic species pangenome msp_0397): 10 reactions.
The model file names no subsystems; reactions are grouped by the subsystem or pathway that their identifiers have in BiGG, VMH, KEGG or MetaCyc, so a group may be only a fragment of its pathway.

1. Hexosaminidase, EC 3.2.1.52
   H2O + Chitobiose -> 2 N-Acetyl-D-glucosamine  (cytosol)

2. D-Glucosamine 1-phosphate 1,6-phosphomutase, EC 5.4.2.10, 5.4.2.2
   D-Glucosamine1-phosphate <-> D-Glucosamine phosphate  (cytosol)

3. CDPglucose 4,6-hydro-lyase, EC 4.2.1.45
   CDP-glucose -> H2O + CDP-4-dehydro-6-deoxy-D-glucose  (cytosol)

4. CDP-4-dehydro-3,6-dideoxy-D-glucose:NAD+ 3-oxydoreductase, EC 1.17.1.1
   NADH + H+ + CDP-4-dehydro-6-deoxy-D-glucose -> H2O + NAD + CDP-4-dehydro-3,6-dideoxy-D-glucose  (cytosol)

5. CDP-4-dehydro-3,6-dideoxy-D-glucose:NADP+ 3-oxydoreductase, EC 1.17.1.1
   NADPH + H+ + CDP-4-dehydro-6-deoxy-D-glucose -> H2O + NADP + CDP-4-dehydro-3,6-dideoxy-D-glucose  (cytosol)

6. Acetyl-CoA:D-glucosamine-1-phosphate N-acetyltransferase, EC 2.3.1.157, 2.3.1.4
   Acetyl-CoA + D-Glucosamine1-phosphate -> CoA + H+ + N-Acetyl-D-glucosamine1-phosphate  (cytosol)

7. UTP:N-acetyl-alpha-D-glucosamine-1-phosphate uridylyltransferase, EC 2.7.7.23
   UTP + N-Acetyl-D-glucosamine1-phosphate <-> PPi + UDP-N-acetylglucosamine  (cytosol)

8. Phosphoenolpyruvate:UDP-N-acetyl-D-glucosamine, EC 2.5.1.7
   UDP-N-acetylglucosamine + Phosphoenolpyruvate <-> Phosphate + H+ + UDP-N-acetylglucosamine enolpyruvate  (cytosol)

9. UDP-N-acetylmuramate:NADP+ oxidoreductase, EC 1.1.1.158
   NADPH + H+ + UDP-N-acetylglucosamine enolpyruvate -> NADP + UDP-MurNAc  (cytosol)

10. rxn07476, EC 2.7.8.-
   Undecaprenylphosphate + UDP-L-Ara4FN <-> UDP + Undecaprenyl phosphate alpha-L-Ara4FN  (cytosol)

Subsystem: Amino sugar and nucleotide sugar metabolism